Target: Hnrnpk
Organism: Rattus norvegicus (translated from human by orthology)
Identifier: P61980
Protein name: Heterogeneous nuclear ribonucleoprotein K

Regulation collected from pathway and interaction resources:
1. Phosphorylation at Tyr72 by Src [SIGNOR; PMID 12052863]
2. Phosphorylation at Ser216 by Mapk8 [SIGNOR; PMID 11259409]; Mapk10 [SIGNOR; PMID 11259409]; Mapk8 [HPRD, PhosphoSite, SIGNOR, phosphoELM; PMID 11259409]; Cdk2 [HPRD, PhosphoSite, Sparser, phosphoELM; PMID 30836866]; Cdk1 [HPRD, PhosphoSite, phosphoELM]
3. Phosphorylation at Tyr225 by Src [HPRD, KEA, PhosphoSite, SIGNOR; PMID 12052863]
4. Phosphorylation at Tyr230 by Src [HPRD, KEA, Li2012, PhosphoSite, SIGNOR, phosphoELM; PMID 12052863]
5. Phosphorylation at Tyr234 by Src [SIGNOR; PMID 12052863]
6. Phosphorylation at Tyr236 by Src [SIGNOR; PMID 12052863]
7. Phosphorylation at Ser284 by Prkcd [BEL-Large-Corpus, HPRD, KEA, PhosphoSite, phosphoELM; PMID 10329716, 11231586, 11259409, 15302935, 16083285, 16964243, 17081983, 15212693]; Mapk3 [HPRD, PhosphoNetworks, PhosphoSite, SIGNOR, phosphoELM; PMID 11231586, 16564677, 11259409]; Mapk10 [SIGNOR; PMID 11231586]; Cdk2 [PhosphoSite, Sparser; PMID 30836866]; Mapk1 [PhosphoSite]
8. Phosphorylation at Ser302 by Prkcd [SIGNOR; PMID 10329716]
9. Phosphorylation at Ser353 by Mapk8 [SIGNOR; PMID 11259409]; Mapk10 [SIGNOR; PMID 11259409]
10. Phosphorylation at Ser379 by A0A8I5ZXM5 [PhosphoSite, RLIMS-P, Sparser; PMID 21821029, 22852086, 26782714]
11. Phosphorylation at Tyr380 by Src [SIGNOR; PMID 12052863]